Pathway: Biotin metabolism - Rhipicephalus sanguineus (brown dog tick)
KEGG pathway rsan00780
Organism: Rhipicephalus sanguineus (brown dog tick) (Eukaryotes > Animals > other Arthropods > Chelicerates)
Projected from a reference pathway through KEGG orthologs, so not all of it need apply to this organism.
Class: Metabolism > Metabolism of cofactors and vitamins

## Reactions
- Malonyl-[acp] methyl ester => 3-Ketoglutaryl-[acp] methyl ester. Malonyl-[acp] methyl ester + Malonyl-[acyl-carrier protein] <=> 3-Ketoglutaryl-[acp] methyl ester + CO2 + Acyl-carrier protein (R10115, EC 2.3.1.179). Catalysed by 3-oxoacyl-[acyl-carrier-protein] synthase II: 119396809.
- Glutaryl-[acp] methyl ester => 3-Ketopimeloyl-[acp] methyl ester. Glutaryl-[acp] methyl ester + Malonyl-[acyl-carrier protein] <=> 3-Ketopimeloyl-[acp] methyl ester + CO2 + Acyl-carrier protein (R10119, EC 2.3.1.179). Catalysed by 3-oxoacyl-[acyl-carrier-protein] synthase II: 119396809.
- Biotin => Biotinyl-5'-AMP. ATP + Biotin <=> Diphosphate + Biotinyl-5'-AMP (R01074, EC 6.3.4.10, 6.3.4.11, 6.3.4.15, 6.3.4.9). Catalysed by biotin---protein ligase: Hcs (119376304).
- Biotinyl-5'-AMP => Holo-[carboxylase]. Biotinyl-5'-AMP + Apo-[carboxylase] <=> AMP + Holo-[carboxylase] (R05145, EC 6.3.4.10, 6.3.4.11, 6.3.4.15, 6.3.4.9). Catalysed by biotin---protein ligase: Hcs.
